A KEGG organism pathway
Organism: Flavobacterium branchiophilum (Prokaryotes > Bacteria > Bacteroidota > Flavobacterium)
Genes are placed on KEGG's reference pathway by orthology. The organism may not use every step.
Only part of this genome's gene assignments is listed here.

Reaction sequence 1 (genes listed for only part of it):
1) L-Methionine => S-Adenosyl-L-methionine. Orthophosphate + Diphosphate + S-Adenosyl-L-methionine <=> ATP + L-Methionine + H2O (R00177, EC 2.5.1.6). Catalysed by S-adenosylmethionine synthetase: metK (FBFL15_0645).
2) S-Adenosyl-L-methionine => S-Adenosyl-L-homocysteine. Reaction R04858.
3) S-Adenosyl-L-homocysteine => L-Homocysteine. S-Adenosyl-L-homocysteine + H2O <=> Adenosine + L-Homocysteine (R00192, EC 3.13.2.1). Catalysed by adenosylhomocysteinase: ahcY (FBFL15_3060).
4) L-Serine + L-Homocysteine => L-Cystathionine. L-Serine + L-Homocysteine <=> L-Cystathionine + H2O (R01290, EC 4.2.1.22). Catalysed by cystathionine beta-synthase: FBFL15_1703.

Reaction sequence 2 (genes listed for only part of it):
1) Tetrahydrofolate <=> 5,10-Methylenetetrahydrofolate. 5,10-Methylenetetrahydrofolate + Glycine + H2O <=> Tetrahydrofolate + L-Serine (R00945, EC 2.1.2.1). Catalysed by glycine hydroxymethyltransferase: glyA (FBFL15_2054).
2) 5,10-Methylenetetrahydrofolate <=> 5,10-Methenyltetrahydrofolate. 5,10-Methylenetetrahydrofolate + NADP+ <=> 5,10-Methenyltetrahydrofolate + NADPH (R01220, EC 1.5.1.5). Catalysed by methylenetetrahydrofolate dehydrogenase (NADP+) / methenyltetrahydrofolate cyclohydrolase: folD (FBFL15_2342).
3) 5,10-Methenyltetrahydrofolate <=> 10-Formyltetrahydrofolate. 5,10-Methenyltetrahydrofolate + H2O <=> 10-Formyltetrahydrofolate + H+ (R01655, EC 3.5.4.9). Catalysed by methylenetetrahydrofolate dehydrogenase (NADP+) / methenyltetrahydrofolate cyclohydrolase: folD.
4) 10-Formyltetrahydrofolate <=> Tetrahydrofolate. Reaction R00943.

Further reactions:
- Tetrahydrofolate <=> 5,10-Methylenetetrahydrofolate. [Protein]-S8-aminomethyldihydrolipoyllysine + Tetrahydrofolate <=> Dihydrolipoylprotein + 5,10-Methylenetetrahydrofolate + Ammonia (R04125, EC 2.1.2.10). Catalysed by glycine cleavage system T protein (aminomethyltransferase): gcvT (FBFL15_1779).
- 5,10-Methylenetetrahydrofolate <=> Dihydrofolate. dUMP + 5,10-Methylenetetrahydrofolate <=> Dihydrofolate + dTMP (R02101, EC 2.1.1.45). Catalysed by thymidylate synthase: thyA (FBFL15_2248).
- Dihydrofolate <=> Tetrahydrofolate. Tetrahydrofolate + NAD+ <=> Dihydrofolate + NADH + H+ (R00936, EC 1.5.1.3). Catalysed by dihydrofolate reductase: dfrA (FBFL15_0539).
- Dihydrofolate <=> Tetrahydrofolate. Tetrahydrofolate + NADP+ <=> Dihydrofolate + NADPH + H+ (R00939, EC 1.5.1.3). Catalysed by dihydrofolate reductase: dfrA.
- 5,10-Methylenetetrahydrofolate => 5-Methyltetrahydrofolate. 5-Methyltetrahydrofolate + NAD+ <=> 5,10-Methylenetetrahydrofolate + NADH + H+ (R07168, EC 1.5.1.54). Catalysed by methylenetetrahydrofolate reductase (NADH): metF (FBFL15_2611).
- 5,10-Methenyltetrahydrofolate => Folinic acid. Folinic acid <=> 5,10-Methenyltetrahydrofolate + H2O (R02300, EC 2.1.2.10). Catalysed by glycine cleavage system T protein (aminomethyltransferase): gcvT.
- Folinic acid => 5,10-Methenyltetrahydrofolate. ATP + Folinic acid + H+ <=> ADP + Orthophosphate + 5,10-Methenyltetrahydrofolate (R02301, EC 6.3.3.2). Catalysed by 5-formyltetrahydrofolate cyclo-ligase: ygfA (FBFL15_2681).
- 5,10-Methenyltetrahydrofolate => Tetrahydrofolate. 5'-Phosphoribosylglycinamide + 5,10-Methenyltetrahydrofolate + H2O <=> 5'-Phosphoribosyl-N-formylglycinamide + Tetrahydrofolate (R04326, EC 2.1.2.2). Catalysed by phosphoribosylglycinamide formyltransferase 1: purN (FBFL15_0237).
- 10-Formyltetrahydrofolate <=> Tetrahydrofolate. 10-Formyltetrahydrofolate + 5'-Phosphoribosylglycinamide <=> Tetrahydrofolate + 5'-Phosphoribosyl-N-formylglycinamide (R04325, EC 2.1.2.2). Catalysed by phosphoribosylglycinamide formyltransferase 1: purN.
- 10-Formyltetrahydrofolate <=> Tetrahydrofolate. 10-Formyltetrahydrofolate + 1-(5'-Phosphoribosyl)-5-amino-4-imidazolecarboxamide <=> Tetrahydrofolate + 1-(5'-Phosphoribosyl)-5-formamido-4-imidazolecarboxamide (R04560, EC 2.1.2.3). Catalysed by phosphoribosylaminoimidazolecarboxamide formyltransferase / IMP cyclohydrolase: purH (FBFL15_0209).
- Folate => Tetrahydrofolate. Tetrahydrofolate + 2 NAD+ <=> Folate + 2 NADH + 2 H+ (R00937, EC 1.5.1.3). Catalysed by dihydrofolate reductase: dfrA.
- Folate => Tetrahydrofolate. Tetrahydrofolate + 2 NADP+ <=> Folate + 2 NADPH + 2 H+ (R00940, EC 1.5.1.3). Catalysed by dihydrofolate reductase: dfrA.
- Folate <=> Dihydrofolate. Dihydrofolate + NAD+ <=> Folate + NADH + H+ (R02235, EC 1.5.1.3). Catalysed by dihydrofolate reductase: dfrA.
- Folate <=> Dihydrofolate. Dihydrofolate + NADP+ <=> Folate + NADPH + H+ (R02236, EC 1.5.1.3). Catalysed by dihydrofolate reductase: dfrA.

Other genes on the map:
- gcvP (FBFL15_1383): Glycine dehydrogenase (decarboxylating) [K00281; EC 1.4.4.2]
- lpdA2 (FBFL15_1151): Dihydrolipoyl dehydrogenase [K00382; EC 1.8.1.4]
- lpdA1 (FBFL15_1573): Dihydrolipoyl dehydrogenase [K00382; EC 1.8.1.4]
- gcvH (FBFL15_1026): Glycine cleavage system H protein [K02437]

This pathway is One carbon pool by folate - Flavobacterium branchiophilum.
KEGG pathway fbr00670
Class: Metabolism > Metabolism of cofactors and vitamins

Modules complete in this genome:
- Glycine cleavage system (M00621)
